Organism: Virgibacillus indicus. Proteins placed by automatic annotation (unreviewed entries).

Sub-pathway: IMP from 5-formamido-1-(5-phospho-D-ribosyl)imidazole-4-carboxamide
Step 1 of 1: IMP cyclohydrolase (EC 3.5.4.10); phosphoribosylaminoimidazolecarboxamide formyltransferase (EC 2.1.2.3). Genes: purH (CIL03_15020, A0A265N6N2)
  IMP + H2O = 5-formamido-1-(5-phospho-D-ribosyl)imidazole-4-carboxamide [RHEA:18445]
  (6R)-10-formyltetrahydrofolate + 5-amino-1-(5-phospho-beta-D-ribosyl)imidazole-4-carboxamide = 5-formamido-1-(5-phospho-D-ribosyl)imidazole-4-carboxamide + (6S)-5,6,7,8-tetrahydrofolate [RHEA:22192]

Sub-pathway: N(1)-(5-phospho-D-ribosyl)glycinamide from 5-phospho-alpha-D-ribose 1-diphosphate
Step 1 of 2: amidophosphoribosyltransferase (EC 2.4.2.14). Genes: purF (CIL03_15005, A0A265N781)
  5-phospho-beta-D-ribosylamine + L-glutamate + diphosphate = 5-phospho-alpha-D-ribose 1-diphosphate + L-glutamine + H2O [RHEA:14905]
Step 2 of 2: phosphoribosylamine--glycine ligase (EC 6.3.4.13). Genes: purD (CIL03_15025, A0A265N899)
  5-phospho-beta-D-ribosylamine + glycine + ATP = N(1)-(5-phospho-beta-D-ribosyl)glycinamide + ADP + phosphate + H(+) [RHEA:17453]

Sub-pathway: N(2)-formyl-N(1)-(5-phospho-D-ribosyl)glycinamide from N(1)-(5-phospho-D-ribosyl)glycinamide (10-formyl THF route)
Step 1 of 1: phosphoribosylglycinamide formyltransferase 1 (EC 2.1.2.2). Genes: purN (CIL03_15015, A0A265N762)
  N(1)-(5-phospho-beta-D-ribosyl)glycinamide + (6R)-10-formyltetrahydrofolate = N(2)-formyl-N(1)-(5-phospho-beta-D-ribosyl)glycinamide + (6S)-5,6,7,8-tetrahydrofolate + H(+) [RHEA:15053]

Sub-pathway: 5-amino-1-(5-phospho-D-ribosyl)imidazole from N(2)-formyl-N(1)-(5-phospho-D-ribosyl)glycinamide
Step 1 of 2: phosphoribosylformylglycinamidine synthase (EC 6.3.5.3). Genes: purL (CIL03_15000, A0A265N888)
  N(2)-formyl-N(1)-(5-phospho-beta-D-ribosyl)glycinamide + L-glutamine + ATP + H2O = 2-formamido-N(1)-(5-O-phospho-beta-D-ribosyl)acetamidine + L-glutamate + ADP + phosphate + H(+) [RHEA:17129]
Step 2 of 2: phosphoribosylformylglycinamidine cyclo-ligase (EC 6.3.3.1). Genes: purM (CIL03_15010, A0A265N8M6)
  2-formamido-N(1)-(5-O-phospho-beta-D-ribosyl)acetamidine + ATP = 5-amino-1-(5-phospho-beta-D-ribosyl)imidazole + ADP + phosphate + H(+) [RHEA:23032]

Sub-pathway: 5-amino-1-(5-phospho-D-ribosyl)imidazole-4-carboxylate from 5-amino-1-(5-phospho-D-ribosyl)imidazole (N5-CAIR route)
Step 1 of 2: 5-(carboxyamino)imidazole ribonucleotide synthase (EC 6.3.4.18). Genes: purK (CIL03_14995, A0A265N6Q3)
  5-amino-1-(5-phospho-beta-D-ribosyl)imidazole + hydrogencarbonate + ATP = 5-carboxyamino-1-(5-phospho-D-ribosyl)imidazole + ADP + phosphate + 2 H(+) [RHEA:19317]
Step 2 of 2: 5-(carboxyamino)imidazole ribonucleotide mutase (EC 5.4.99.18). Genes: purE (CIL03_14990, A0A265N6Q9)
  5-carboxyamino-1-(5-phospho-D-ribosyl)imidazole + H(+) = 5-amino-1-(5-phospho-D-ribosyl)imidazole-4-carboxylate [RHEA:13193]

Sub-pathway: 5-amino-1-(5-phospho-D-ribosyl)imidazole-4-carboxamide from 5-amino-1-(5-phospho-D-ribosyl)imidazole-4-carboxylate
Step 1 of 2: phosphoribosylaminoimidazolesuccinocarboxamide synthase (EC 6.3.2.6). Genes: purC (CIL03_06310, A0A265NBY1)
  5-amino-1-(5-phospho-D-ribosyl)imidazole-4-carboxylate + L-aspartate + ATP = (2S)-2-[5-amino-1-(5-phospho-beta-D-ribosyl)imidazole-4-carboxamido]succinate + ADP + phosphate + 2 H(+) [RHEA:22628]

Pathway: IMP biosynthesis via de novo pathway (purine metabolism) in Virgibacillus indicus.
